EMBL GEMs Thermovibrio ammonificans HB 1: Exchange and demand reactions
Organism: Thermovibrio ammonificans HB 1
84 reactions.

Boundary reactions, extracellular space, both ways: (S)-Propane-1,2-diol; H2O; H+; L-Leucine; 4-Hydroxybenzoate; Chloride; 4-Aminobutanoate; Acetaldehyde; Acetate; Choline; Phosphate; Ammonium; Adenine; D-Alanyl-D-alanine; L-Asparagine; L-Arginine; Cys-Gly; Fe3+; L-Lysine; Ornithine; Potassium; Methanol; Butyrate (n-C4:0); Benzoate; Calcium; Citrate; Magnesium; Mn2+; Co2+; Zinc; CO2; Cu2+; O2; Decanoate (n-C10:0); Dodecanoate (n-C12:0); Hexadecanoate (n-C16:0); Hexadecenoate (n-C16:1); Octadecanoate (n-C18:0); Octadecenoate (n-C18:1); Tetradecanoate (n-C14:0); Ethanol; H2; Formaldehyde; Fe2+; Enterochelin; Fe-enterobactin; D-Glucuronate; Glycine betaine; Glycerol; 4-Amino-4-deoxy-L-arabinose modified core oligosaccharide lipid A (G. metallireducens, variant 1); Guanine; Hydrogen sulfide; Protoheme; 4-Hydroxyphenylacetate; Hypoxanthine; L-Isoleucine; Myo-Inositol; KDO(2)-lipid IV(A); KDO(2)-lipid (A); L-Lactate; D-Mannose 1-phosphate; L Methionine S oxide; Undecaprenyl-diphospho-N-acetylmuramoyl-(N-acetylglucosamine)-L-ala-D-glu-meso-2,6-diaminopimeloyl-D-ala-D-ala; Undecaprenyl diphosphate; Nitrite; Nitrate; Undecaprenyl diphosphate galactose-rhamnose-mannose-abequose-acetyl; Octanoate (n-C8:0); Propionate (n-C3:0); O-Phospho-L-serine; Pyruvate; Sulfate; L-Valine; Spermidine; Urea; Sulfur; Trimethylamine; Trimethylamine N-oxide; Toluene; Tetradecenoate (n-C14:1); Undecaprenyl phosphate.

Boundary reactions, cytosol, leaves the system: 2-Octaprenyl-6-hydroxyphenol; 4-Hydroxy-benzyl alcohol; 5'-deoxyribose.